Terpenoid biosynthesis in Exophiala spinifera

Class: Secondary metabolite biosynthesis. Proteins placed by automatic annotation (unreviewed entries).

Member: 4-hydroxybenzoate polyprenyltransferase (EC 2.5.1.39). Genes: PV08_08415 (A0A0D2B2S0)
  an all-trans-polyprenyl diphosphate + 4-hydroxybenzoate = a 4-hydroxy-3-(all-trans-polyprenyl)benzoate + diphosphate [RHEA:44504]
